A KEGG organism pathway
Organism: Actinoalloteichus sp. GBA129-24 (Prokaryotes > Bacteria > Actinomycetota > Actinoalloteichus)
Projected from a reference pathway through KEGG orthologs, so not all of it need apply to this organism.

Reactions:
Formaldehyde => Formate. Formaldehyde + NAD+ + H2O <=> Formate + NADH + H+ (R00604, EC 1.2.1.46). Catalysed by glutathione-independent formaldehyde dehydrogenase: UA75_18775.
1,2-Dichloroethane => 2-Chloroethanol. 1,2-Dichloroethane + H2O <=> 2-Chloroethanol + Hydrochloric acid (R05284, EC 3.8.1.5). Catalysed by haloalkane dehalogenase: UA75_12695.
Chloroacetaldehyde => Chloroacetic acid. Chloroacetaldehyde + NAD+ + H2O <=> Chloroacetic acid + NADH + H+ (R05286, EC 1.2.1.3). Catalysed by aldehyde dehydrogenase (NAD+): UA75_07935, UA75_13660, UA75_14970, UA75_27945.
Chloroacetic acid => Glycolate. Chloroacetic acid + H2O <=> Glycolate + Hydrochloric acid (R05287, EC 3.8.1.3). Catalysed by haloacetate dehalogenase: UA75_26820.
trans-1,3-Dichloropropene => trans-3-Chloro-2-propene-1-ol. trans-1,3-Dichloropropene + H2O <=> trans-3-Chloro-2-propene-1-ol + Hydrochloric acid (R05367, EC 3.8.1.5). Catalysed by haloalkane dehalogenase: UA75_12695.
trans-3-Chloroallyl aldehyde => trans-3-Chloroacrylic acid. trans-3-Chloroallyl aldehyde + H2O <=> trans-3-Chloroacrylic acid + 2 H+ (R05237, EC 1.2.1.3). Catalysed by aldehyde dehydrogenase (NAD+): UA75_07935, UA75_13660, UA75_14970, UA75_27945.
cis-1,3-Dichloropropene => cis-3-Chloro-2-propene-1-ol. cis-1,3-Dichloropropene + H2O <=> cis-3-Chloro-2-propene-1-ol + Hydrochloric acid (R05368, EC 3.8.1.5). Catalysed by haloalkane dehalogenase: UA75_12695.
cis-3-Chloroallyl aldehyde => cis-3-Chloroacrylic acid. cis-3-Chloroallyl aldehyde + H2O <=> cis-3-Chloroacrylic acid + 2 H+ (R05238, EC 1.2.1.3). Catalysed by aldehyde dehydrogenase (NAD+): UA75_07935, UA75_13660, UA75_14970, UA75_27945.

Name of this pathway: Chloroalkane and chloroalkene degradation - Actinoalloteichus sp. GBA129-24
KEGG pathway acti00625
Class: Metabolism > Xenobiotics biodegradation and metabolism
